Organism: Carpinus fangiana
Source: MapMan bin assignment (PLAZA 5.0)

Genes assigned to this bin (2):
- Cfa009439
- Cfa007168

MapMan bin: Amino acid metabolism > biosynthesis > aspartate family > aspartate-derived amino acids > aspartate kinase
Identifier: 4.1.2.2.1
Parent bin: Amino acid metabolism > biosynthesis > aspartate family > aspartate-derived amino acids
